Organism: Physcomitrium patens
Source: MapMan bin assignment (MapMan store resource 542)

Genes assigned to this bin (1):
- pp3c12_3560v3.1

MapMan bin: Cell division > DNA replication > telomere replication > telomere integrity maintenance complex > component CTC1
Identifier: 13.1.5.2.3
Parent bin: Cell division > DNA replication > telomere replication > telomere integrity maintenance complex
